Pathway: Cushing syndrome - Zalophus californianus (California sea lion)
KEGG pathway zca04934
Organism: Zalophus californianus (California sea lion) (Eukaryotes > Animals > Mammals > Carnivora)
The steps and any description are KEGG's general ones. This genome's genes are matched to them by orthology.
Class: Human Diseases > Endocrine and metabolic disease

Cushing syndrome (CS) is a rare disorder resulting from prolonged exposure to excess glucocorticoids via exogenous and endogenous sources. The typical clinical features of CS are related to hypercortisolism and include accumulation of central fat, moon facies, neuromuscular weakness, osteoporosis or bone fractures, metabolic complications, and mood changes. Traditionally, endogenous CS is classified as adrenocorticotropic hormone (ACTH)-dependent (about 80%) or ACTH- independent (about 20%). Among ACTH-dependent forms, pituitary corticotroph adenoma (Cushing's disease) is most common. Most pituitary tumors are sporadic, resulting from monoclonal expansion of a single mutated cell. Recently recurrent activating somatic driver mutations in the ubiquitin-specific protease 8 gene (USP8) were identified in almost half of corticotroph adenoma. Germline mutations in MEN1 (encoding menin), AIP (encoding aryl-hydrocarbon receptor-interacting protein), PRKAR1A (encoding cAMP-dependent protein kinase type I alpha regulatory subunit) and CDKN1B (encoding cyclin-dependent kinase inhibitor 1B; also known as p27 Kip1) have been identified in familial forms of pituitary adenomas. However, the frequency of familial pituitary adenomas is less than 5% in patients with pituitary adenomas. Among ACTH-independent CS, adrenal adenoma is most common. Rare adrenal causes of CS include primary bilateral macronodular adrenal hyperplasia (BMAH) or primary pigmented nodular adrenocortical disease (PPNAD).

[Interactions and regulation (reference wiring, genes placed by orthology)]
CRH activates CRHR2/113908194 [CRHR1].
CRHR2/113908194 [CRHR1] activates GNAS/113936968 [GNAS].
GNAS/113936968 [GNAS] activates ADCY1 group (ADCY1, ADCY2, ADCY3, ADCY4, ADCY5, ADCY6, ADCY7, ADCY8, ADCY9).
ADCY1 group activates 3',5'-Cyclic AMP.
3',5'-Cyclic AMP activates PRKACB/PRKACA.
PRKACB/PRKACA activates CACNA1C group (CACNA1C, CACNA1D, CACNA1F, CACNA1S).
PRKACB/PRKACA activates RAP1A/RAP1B and CREB1 group (CREB1, ATF2, ATF4, CREB3L4, CREB3, CREB3L1, CREB3L3, CREB3L2, CREB5, ATF6B) by phosphorylation.
RAP1A/RAP1B activates BRAF.
BRAF activates MAP2K1/MAP2K2 by phosphorylation.
MAP2K1/MAP2K2 activates MAPK3/MAPK1 by phosphorylation.
MAPK3/MAPK1 activates NR4A1 by phosphorylation.
NR4A1 induces expression of POMC.
CREB1 group induces expression of POMC.
The complex of MEN1 + ASH2L group (ASH2L, RBBP5, WDR5, WDR5B, KMT2A, KMT2D) induces expression of CDKN2C, CDKN2B and CDKN1B.
CDKN2B inhibits the complex of CCND1 + CDK4/CDK6.
The complex of CCND1 + CDK4/CDK6 phosphorylates RB1.
RB1 has lost its interaction with E2F1/E2F2/E2F3.
CDKN2C inhibits the complex of CCND1 + CDK4/CDK6.
CDKN1B inhibits CCNE1/CCNE2.
CCNE1/CCNE2 phosphorylates RB1.
RASD1 has lost its interaction with GNAI3/GNAI2/GNAI1.
GNAI3/GNAI2/GNAI1 inhibits ADCY1 group.
Calcium cation activates CAMK2A group (CAMK2A, CAMK2D, CAMK2B, CAMK2G).
CAMK2A group activates RAP1A/RAP1B.
2,3,7,8-Tetrachlorodibenzodioxin binds the complex of AHR + AIP/AIPL1.
The complex of AHR + ARNT induces expression of CDKN1B.
CDKN1A inhibits CCNE1/CCNE2.
USP8 activates EGFR.
EGFR indirectly activates MAPK3/MAPK1.
POMC activates the complex of MRAP + MC2R.
AGT activates AGTR1.
AGTR1 activates GNAQ/GNA11.
GNAQ/GNA11 activates PLCB1 group (PLCB1, PLCB3, PLCB2, PLCB4).
PLCB1 group activates D-myo-Inositol 1,4,5-trisphosphate.
D-myo-Inositol 1,4,5-trisphosphate activates ITPR1/ITPR2/ITPR3.
MC2R activates GNAS/113936968 [GNAS].
PRKACB/PRKACA inhibits KCNK2.
PRKACB/PRKACA activates NR5A1, NR4A1, SP1, PBX1 and CREB1 group.
NR5A1 induces expression of 113911085 [CYP11B1]/118356903 [CYP11B1], 113923407 [CYP17A], STAR and NCEH1.
CREB1 group induces expression of STAR, 113911085 [CYP11B1]/118356903 [CYP11B1], 113923407 [CYP17A] and NCEH1.
PBX1 induces expression of 113911085 [CYP11B1]/118356903 [CYP11B1], 113923407 [CYP17A], STAR and NCEH1.
SP1 induces expression of 113911085 [CYP11B1]/118356903 [CYP11B1], 113923407 [CYP17A], STAR and NCEH1.
NR4A1 induces expression of 113911085 [CYP11B1]/118356903 [CYP11B1], 113923407 [CYP17A], STAR and NCEH1.
Calcium cation inhibits KCNK2.
WNT2B group (WNT2B, WNT2, WNT3A, WNT3, WNT4, WNT5B, WNT5A, WNT6, WNT7A, WNT7B, WNT8B, WNT8A, WNT9B, WNT9A, WNT10B, WNT10A, WNT11, WNT16, WNT1) activates FZD1 group (FZD1, FZD7, FZD2, FZD3, FZD4, FZD8, FZD5, FZD6, FZD10, FZD9).
FZD1 group activates DVL1/DVL3/DVL2.
DVL1/DVL3/DVL2 inhibits GSK3B.
GSK3B inhibits the complex of APC/APC2 + AXIN1/AXIN2 + CTNNB1 by phosphorylation.
The complex of APC/APC2 + AXIN1/AXIN2 + CTNNB1 activates TCF7 group (TCF7, TCF7L1, TCF7L2, LEF1).

[Genes]
CRH (113912234): corticoliberin [K05256]
113908194: corticotropin-releasing factor receptor 1 isoform X1 [K04578]
CRHR2 (113911766): corticotropin-releasing factor receptor 2 isoform X1 [K04579]
113936968: guanine nucleotide-binding protein G(s) subunit alpha [K04632]
GNAS (113936966): guanine nucleotide-binding protein G(s) subunit alpha isoforms XLas isoform X1 [K04632]
ADCY1 (113911474): adenylate cyclase type 1 [K08041; EC 4.6.1.1]
ADCY2 (113929853): adenylate cyclase type 2 [K08042; EC 4.6.1.1]
ADCY3 (113937275): adenylate cyclase type 3 isoform X1 [K08043; EC 4.6.1.1]
ADCY4 (113908984): adenylate cyclase type 4 isoform X1 [K08044; EC 4.6.1.1]
ADCY5 (113917313): adenylate cyclase type 5 [K08045; EC 4.6.1.1]
ADCY6 (113922228): adenylate cyclase type 6 isoform X1 [K08046; EC 4.6.1.1]
ADCY7 (113935770): adenylate cyclase type 7 isoform X1 [K08047; EC 4.6.1.1]
ADCY8 (113934371): adenylate cyclase type 8 isoform X1 [K08048; EC 4.6.1.1]
ADCY9 (113932237): adenylate cyclase type 9 [K08049; EC 4.6.1.1]
PRKACB (113931821): LOW QUALITY PROTEIN: cAMP-dependent protein kinase catalytic subunit beta [K04345; EC 2.7.11.11]
PRKACA (113916866): cAMP-dependent protein kinase catalytic subunit alpha isoform X1 [K04345; EC 2.7.11.11]
CREB1 (113919503): cyclic AMP-responsive element-binding protein 1 isoform X1 [K05870]
ATF2 (113919173): cyclic AMP-dependent transcription factor ATF-2 isoform X1 [K04450]
ATF4 (113921771): cyclic AMP-dependent transcription factor ATF-4 [K04374]
CREB3L4 (113933699): cyclic AMP-responsive element-binding protein 3-like protein 4 isoform X1 [K09048]
CREB3 (113934022): cyclic AMP-responsive element-binding protein 3 [K09048]
CREB3L1 (113914325): cyclic AMP-responsive element-binding protein 3-like protein 1 [K09048]
CREB3L3 (113917002): cyclic AMP-responsive element-binding protein 3-like protein 3 isoform X1 [K09048]
CREB3L2 (113911293): cyclic AMP-responsive element-binding protein 3-like protein 2 isoform X1 [K09048]
CREB5 (113911563): cyclic AMP-responsive element-binding protein 5 isoform X1 [K09047]
ATF6B (113926300): cyclic AMP-dependent transcription factor ATF-6 beta isoform X1 [K09049]
MEN1 (113915311): menin isoform X1 [K14970]
ASH2L (113924262): set1/Ash2 histone methyltransferase complex subunit ASH2 isoform X1 [K14964]
RBBP5 (113932868): retinoblastoma-binding protein 5 isoform X1 [K14961]
WDR5 (113934945): WD repeat-containing protein 5 [K14963]
WDR5B (113918957): WD repeat-containing protein 5B [K14963]
KMT2A (113915195): histone-lysine N-methyltransferase 2A isoform X1 [K09186; EC 2.1.1.354]
KMT2D (113921953): histone-lysine N-methyltransferase 2D isoform X1 [K09187; EC 2.1.1.354]
CDKN2C (113916997): cyclin-dependent kinase 4 inhibitor C [K06622]
CDKN2B (113934560): cyclin-dependent kinase 4 inhibitor B isoform X1 [K04685]
CDK4 (113921783): cyclin-dependent kinase 4 [K02089; EC 2.7.11.22]
CDK6 (113911106): cyclin-dependent kinase 6 [K02091; EC 2.7.11.22]
CCND1 (113914083): G1/S-specific cyclin-D1 [K04503]
RB1 (113919651): retinoblastoma-associated protein isoform X1 [K06618]
E2F1 (113938493): transcription factor E2F1 [K17454]
E2F2 (113912376): transcription factor E2F2 [K09389]
E2F3 (113927180): transcription factor E2F3 isoform X1 [K06620]
RASD1 (113939619): dexamethasone-induced Ras-related protein 1 [K07843]
GNAI3 (113930637): guanine nucleotide-binding protein G(i) subunit alpha [K04630]
GNAI2 (113917448): guanine nucleotide-binding protein G(i) subunit alpha-2 [K04630]
GNAI1 (113911420): guanine nucleotide-binding protein G(i) subunit alpha-1 [K04630]
AHR (113911345): aryl hydrocarbon receptor [K09093]
AIP (113914363): AH receptor-interacting protein isoform X1 [K17767]
AIPL1 (113907993): aryl-hydrocarbon-interacting protein-like 1 [K17767]
ARNT (113915092): aryl hydrocarbon receptor nuclear translocator isoform X1 [K09097]
CDKN1B (113922890): cyclin-dependent kinase inhibitor 1B [K06624]
CCNE1 (113936714): G1/S-specific cyclin-E1 isoform X1 [K06626]
CCNE2 (113930564): G1/S-specific cyclin-E2 isoform X1 [K06626]
CDKN1A (113927327): cyclin-dependent kinase inhibitor 1 [K06625]
CACNA1C (113921757): LOW QUALITY PROTEIN: voltage-dependent L-type calcium channel subunit alpha-1C [K04850]
CACNA1D (113916795): voltage-dependent L-type calcium channel subunit alpha-1D isoform X2 [K04851]
CACNA1F (113931031): voltage-dependent L-type calcium channel subunit alpha-1F isoform X1 [K04853]
CACNA1S (113932406): voltage-dependent L-type calcium channel subunit alpha-1S [K04857]
CAMK2A (113929050): calcium/calmodulin-dependent protein kinase type II subunit alpha isoform X1 [K04515; EC 2.7.11.17]
CAMK2D (113925843): calcium/calmodulin-dependent protein kinase type II subunit delta isoform X1 [K04515; EC 2.7.11.17]
CAMK2B (113911484): calcium/calmodulin-dependent protein kinase type II subunit beta isoform X1 [K04515; EC 2.7.11.17]
CAMK2G (113921368): calcium/calmodulin-dependent protein kinase type II subunit gamma isoform X1 [K04515; EC 2.7.11.17]
RAP1A (113928623): ras-related protein Rap-1A isoform X1 [K04353]
RAP1B (113921540): ras-related protein Rap-1b [K07836]
BRAF (113911009): serine/threonine-protein kinase B-raf isoform X1 [K04365; EC 2.7.11.1]
MAP2K1 (113908979): dual specificity mitogen-activated protein kinase kinase 1 isoform X1 [K04368; EC 2.7.12.2]
MAP2K2 (113917006): dual specificity mitogen-activated protein kinase kinase 2 isoform X1 [K04369; EC 2.7.12.2]
MAPK3 (113933258): mitogen-activated protein kinase 3 [K04371; EC 2.7.11.24]
MAPK1 (113912320): mitogen-activated protein kinase 1 [K04371; EC 2.7.11.24]
NR4A1 (113922988): nuclear receptor subfamily 4 group A member 1 [K04465]
EGFR (113911010): epidermal growth factor receptor isoform X1 [K04361; EC 2.7.10.1]
USP8 (113909558): ubiquitin carboxyl-terminal hydrolase 8 [K11839; EC 3.4.19.12]
POMC (113938376): pro-opiomelanocortin [K05228]
MC2R (113912263): adrenocorticotropic hormone receptor [K04200]
MRAP (113918468): melanocortin-2 receptor accessory protein isoform X1 [K22398]
PDE8A (113908705): high affinity cAMP-specific and IBMX-insensitive 3',5'-cyclic phosphodiesterase 8A isoform X1 [K18437; EC 3.1.4.53]
PDE8B (113928691): high affinity cAMP-specific and IBMX-insensitive 3',5'-cyclic phosphodiesterase 8B isoform X1 [K18437; EC 3.1.4.53]
PDE11A (113919857): dual 3',5'-cyclic-AMP and -GMP phosphodiesterase 11A [K13298; EC 3.1.4.17, 3.1.4.35]
NR5A1 (113934034): steroidogenic factor 1 [K08560]
SP1 (113921297): transcription factor Sp1 [K04684]
PBX1 (113932145): pre-B-cell leukemia transcription factor 1 isoform X1 [K09355]
113911085: cytochrome P450 11B1, mitochondrial-like [K00497; EC 1.14.15.4]
118356903: cytochrome P450 11B1, mitochondrial-like isoform X1 [K00497; EC 1.14.15.4]
113923407: steroid 17-alpha-hydroxylase/17,20 lyase [K00512; EC 1.14.14.19, 1.14.14.32]
STAR (113924263): steroidogenic acute regulatory protein, mitochondrial [K16931]
NCEH1 (113916837): neutral cholesterol ester hydrolase 1 isoform X1 [K14349; EC 3.1.1.-]
ARMC5 (113933639): armadillo repeat-containing protein 5 isoform X1 [K22499]
AGT (113923905): angiotensinogen isoform X1 [K09821]
AGTR1 (113915804): type-1 angiotensin II receptor [K04166]
GNAQ (113934691): guanine nucleotide-binding protein G(q) subunit alpha [K04634]
GNA11 (113917830): guanine nucleotide-binding protein subunit alpha-11 [K04635]
PLCB1 (113937245): 1-phosphatidylinositol 4,5-bisphosphate phosphodiesterase beta-1 isoform X1 [K05858; EC 3.1.4.11]
PLCB3 (113915286): 1-phosphatidylinositol 4,5-bisphosphate phosphodiesterase beta-3 [K05858; EC 3.1.4.11]
PLCB2 (113909205): 1-phosphatidylinositol 4,5-bisphosphate phosphodiesterase beta-2 isoform X1 [K05858; EC 3.1.4.11]
PLCB4 (113937989): 1-phosphatidylinositol 4,5-bisphosphate phosphodiesterase beta-4 isoform X1 [K05858; EC 3.1.4.11]
ITPR1 (113918169): inositol 1,4,5-trisphosphate receptor type 1 isoform X1 [K04958]
ITPR2 (113921922): inositol 1,4,5-trisphosphate receptor type 2 isoform X1 [K04959]
ITPR3 (113927035): inositol 1,4,5-trisphosphate receptor type 3 isoform X1 [K04960]
KCNK2 (113933656): potassium channel subfamily K member 2 isoform X1 [K04913]
CACNA1G (113939343): voltage-dependent T-type calcium channel subunit alpha-1G isoform X1 [K04854]
CACNA1H (113933160): voltage-dependent T-type calcium channel subunit alpha-1H isoform X1 [K04855]
CACNA1I (113922869): voltage-dependent T-type calcium channel subunit alpha-1I [K04856]
ORAI1 (113912499): calcium release-activated calcium channel protein 1 [K16056]
KCNA4 (113915484): potassium voltage-gated channel subfamily A member 4 [K04877]
KCNK3 (113937527): potassium channel subfamily K member 3 [K04914]
LDLR (113917152): low-density lipoprotein receptor [K12473]
SCARB1 (113912297): scavenger receptor class B member 1 isoform X1 [K13885]
113909555: cholesterol side-chain cleavage enzyme, mitochondrial isoform X1 [K00498; EC 1.14.15.6]
HSD3B2 (113909475): 3 beta-hydroxysteroid dehydrogenase/Delta 5-->4-isomerase type 2 [K00070; EC 1.1.1.145, 5.3.3.1]
113926301: steroid 21-hydroxylase isoform X1 [K00513; EC 1.14.14.16]
FH (113932318): fumarate hydratase, mitochondrial [K01679; EC 4.2.1.2]
WNT1 (113921956): proto-oncogene Wnt-1 [K03209]
WNT2B (113923921): protein Wnt-2b isoform X1 [K00182]
WNT2 (113911578): protein Wnt-2 [K00182]
WNT3A (113938914): protein Wnt-3a [K00312]
WNT3 (113938999): proto-oncogene Wnt-3 [K00312]
WNT4 (113916433): protein Wnt-4 isoform X1 [K00408]
WNT5B (113922486): protein Wnt-5b isoform X1 [K00444]
WNT5A (113918500): protein Wnt-5a isoform X1 [K00444]
WNT6 (113920632): protein Wnt-6 [K00445]
WNT7A (113917509): protein Wnt-7a [K00572]
WNT7B (113922447): protein Wnt-7b [K00572]
WNT8B (113922345): protein Wnt-8b [K00714]
WNT8A (113928600): protein Wnt-8a [K00714]
WNT9B (113907956): protein Wnt-9b [K01064]
WNT9A (113938904): protein Wnt-9a [K01064]
WNT10B (113921955): protein Wnt-10b [K01357]
WNT10A (113920227): protein Wnt-10a [K01357]
WNT11 (113914497): protein Wnt-11 [K01384]
WNT16 (113911953): protein Wnt-16 [K01558]
FZD1 (113911646): frizzled-1 [K02432]
FZD7 (113920600): frizzled-7 [K02432]
FZD2 (113939732): frizzled-2 [K02235]
FZD3 (113925060): frizzled-3 [K02329]
FZD4 (113913921): frizzled-4 isoform X1 [K02354]
FZD8 (113923054): frizzled-8 [K02375]
FZD5 (113919207): frizzled-5 [K02375]
FZD6 (113908652): frizzled-6 isoform X1 [K02376]
FZD10 (113913122): frizzled-10 [K02842]
FZD9 (113932963): LOW QUALITY PROTEIN: frizzled-9 [K02842]
DVL1 (113932759): segment polarity protein dishevelled homolog DVL-1 isoform X1 [K02353]
DVL3 (113918049): segment polarity protein dishevelled homolog DVL-3 [K02353]
DVL2 (113939369): LOW QUALITY PROTEIN: segment polarity protein dishevelled homolog DVL-2 [K02353]
GSK3B (113918509): glycogen synthase kinase-3 beta isoform X1 [K03083; EC 2.7.11.26]
AXIN1 (113932986): axin-1 isoform X1 [K02157]
AXIN2 (113908035): axin-2 isoform X1 [K04385]
CTNNB1 (113917714): catenin beta-1 [K02105]
APC (113928748): adenomatous polyposis coli protein isoform X1 [K02085]
APC2 (113916148): adenomatous polyposis coli protein 2 isoform X1 [K02085]
TCF7 (113928407): transcription factor 7 isoform X1 [K02620]
TCF7L1 (113938298): transcription factor 7-like 1 isoform X1 [K04490]
TCF7L2 (113923025): transcription factor 7-like 2 isoform X1 [K04491]
LEF1 (113925268): lymphoid enhancer-binding factor 1 isoform X1 [K04492]

[Compounds on the reference map, across all species]
AMP; Calcium cation; Cholesterol; Potassium cation; Progesterone; 3',5'-Cyclic AMP; Cortisol; 17alpha-Hydroxyprogesterone; D-myo-Inositol 1,4,5-trisphosphate; Pregnenolone; 17alpha-Hydroxypregnenolone; 11-Deoxycortisol; 2,3,7,8-Tetrachlorodibenzodioxin

[Related pathways]
Citrate cycle (TCA cycle); Steroid hormone biosynthesis; Calcium signaling pathway; cAMP signaling pathway; Cell cycle; Wnt signaling pathway; Cortisol synthesis and secretion; Aldosterone-regulated sodium reabsorption
